Benzoate degradation - Corynebacterium camporealensis
KEGG pathway ccj00362
Organism: Corynebacterium camporealensis (Prokaryotes > Bacteria > Actinomycetota > Corynebacterium)
Genes are placed on KEGG's reference pathway by orthology. The organism may not use every step.
Class: Metabolism > Xenobiotics biodegradation and metabolism

Reactions:
- 2-Carboxy-2,5-dihydro-5-oxofuran-2-acetate <=> 2-Oxo-2,3-dihydrofuran-5-acetate. 2-Carboxy-2,5-dihydro-5-oxofuran-2-acetate <=> 2-Oxo-2,3-dihydrofuran-5-acetate + CO2 (R03470, EC 4.1.1.44). Catalysed by 4-carboxymuconolactone decarboxylase: UL81_10960.
- 3-Hydroxypimeloyl-CoA => 3-Oxopimeloyl-CoA. 3-Hydroxypimeloyl-CoA + NAD+ <=> 3-Oxopimeloyl-CoA + NADH + H+ (R05305, EC 1.1.1.35). Catalysed by 3-hydroxyacyl-CoA dehydrogenase: UL81_11415.
- Glutaryl-CoA => Crotonoyl-CoA. Glutaryl-CoA + Electron-transferring flavoprotein <=> Crotonoyl-CoA + Reduced electron-transferring flavoprotein + CO2 (R02488, EC 1.3.8.6). Catalysed by glutaryl-CoA dehydrogenase: UL81_02930, fadE2 (UL81_04035), UL81_04715, UL81_11410.
- Crotonoyl-CoA => (S)-3-Hydroxybutanoyl-CoA. (S)-3-Hydroxybutanoyl-CoA <=> Crotonoyl-CoA + H2O (R03026, EC 4.2.1.17). Catalysed by enoyl-CoA hydratase: echA8 (UL81_04015).
- (S)-3-Hydroxybutanoyl-CoA => Acetoacetyl-CoA. (S)-3-Hydroxybutanoyl-CoA + NADP+ <=> Acetoacetyl-CoA + NADPH + H+ (R01976, EC 1.1.1.157). Catalysed by 3-hydroxybutyryl-CoA dehydrogenase: UL81_02750, UL81_02960, fadB4 (UL81_10630), fadB2 (UL81_10975).
- Acetoacetyl-CoA => Acetyl-CoA. 2 Acetyl-CoA <=> CoA + Acetoacetyl-CoA (R00238, EC 2.3.1.9). Catalysed by acetyl-CoA C-acetyltransferase: UL81_02745, UL81_02985, UL81_04005, fadA2 (UL81_09710), bktB (UL81_11420).
